Sulfur metabolism - Streptomyces argyrophylli
KEGG pathway sarg00920
Organism: Streptomyces argyrophylli (Prokaryotes > Bacteria > Actinomycetota > Streptomyces)
Derived from the reference map by orthology, which does not show that the pathway is active here.
Class: Metabolism > Energy metabolism

[Assimilatory sulfate reduction, sulfate => H2S (module M00176, complete in this genome)]
(1) Sulfate <=> Adenylyl sulfate. ATP + Sulfate <=> Diphosphate + Adenylyl sulfate (R00529, EC 2.7.7.4). Catalysed by sulfate adenylyltransferase subunit 1: HKX69_07150; sulfate adenylyltransferase subunit 2: cysD (HKX69_07145).
(2) Adenylyl sulfate => 3'-Phosphoadenylyl sulfate. ATP + Adenylyl sulfate <=> ADP + 3'-Phosphoadenylyl sulfate (R00509, EC 2.7.1.25). Catalysed by adenylylsulfate kinase: cysC (HKX69_07140).
(3) 3'-Phosphoadenylyl sulfate => Sulfite. Thioredoxin + 3'-Phosphoadenylyl sulfate <=> Thioredoxin disulfide + Sulfite + Adenosine 3',5'-bisphosphate (R02021, EC 1.8.4.8). Catalysed by phosphoadenosine phosphosulfate reductase: HKX69_07135.
(4) Sulfite <=> Hydrogen sulfide. Hydrogen sulfide + 6 Oxidized ferredoxin + 3 H2O <=> Sulfite + 6 Reduced ferredoxin + 6 H+ (R00859, EC 1.8.7.1). Catalysed by sulfite reductase (ferredoxin): HKX69_07125.

[Further reactions]
O-Succinyl-L-homoserine + Hydrogen sulfide => Succinate + L-Homocysteine. O-Succinyl-L-homoserine + Hydrogen sulfide <=> L-Homocysteine + Succinate (R01288, EC 2.5.1.48). Catalysed by cystathionine gamma-synthase: HKX69_12715.
Methanethiol => Hydrogen sulfide. Methanethiol + Oxygen + H2O <=> Hydrogen sulfide + Formaldehyde + Hydrogen peroxide (R01851, EC 1.8.3.4). Catalysed by methanethiol oxidase: HKX69_34745.
Thiosulfate => Sulfite. Thiosulfate + Cyanide ion <=> Sulfite + Thiocyanate (R01931, EC 2.8.1.1). Catalysed by thiosulfate/3-mercaptopyruvate sulfurtransferase: HKX69_08420, HKX69_18675, HKX69_34205.
Alkanesulfonate => Sulfite. Alkanesulfonate + Reduced FMN + Oxygen <=> Aldehyde + FMN + Sulfite + H2O (R07210, EC 1.14.14.5). Catalysed by FMN reductase: HKX69_14870, ssuE (HKX69_32000); alkanesulfonate monooxygenase: HKX69_32005.
Methanesulfonic acid => Sulfite. Methanesulfonic acid + Reduced FMN + Oxygen <=> FMN + Sulfite + H2O + Formaldehyde (R10206, EC 1.14.14.34, 1.14.14.5). Catalysed by FMN reductase: HKX69_14870, ssuE; alkanesulfonate monooxygenase: HKX69_32005.

[Other genes on the map]
HKX69_07160: aliphatic sulfonate ABC transporter substrate-binding protein [K15553]
HKX69_08515: ABC transporter substrate-binding protein [K15553]
HKX69_22875: ABC transporter substrate-binding protein [K15553]
HKX69_07170: ABC transporter permease [K15554]
HKX69_08520: ABC transporter permease [K15554]
HKX69_22870: ABC transporter permease [K15554]
HKX69_07165: ABC transporter ATP-binding protein [K15555; EC 7.6.2.14]
HKX69_08525: ABC transporter ATP-binding protein [K15555; EC 7.6.2.14]
HKX69_22865: ABC transporter ATP-binding protein [K15555; EC 7.6.2.14]

[Modules complete in this genome]
Assimilatory sulfate reduction, sulfate => H2S (M00176)
